1,4-dihydroxy-2-naphthoate biosynthesis in Cryobacterium roopkundense

Class: Quinol/quinone metabolism. Proteins placed by automatic annotation (unreviewed entries).

Sub-pathway: 1,4-dihydroxy-2-naphthoate from chorismate
Step 2 of 7: 2-succinyl-5-enolpyruvyl-6-hydroxy-3-cyclohexene-1-carboxylic-acid synthase (EC 2.2.1.9). Genes: menD (GY21_12270, A0A099J3G5)
  isochorismate + 2-oxoglutarate + H(+) = 5-enolpyruvoyl-6-hydroxy-2-succinyl-cyclohex-3-ene-1-carboxylate + CO2 [RHEA:25593]
Step 4 of 7: o-succinylbenzoate synthase (EC 4.2.1.113). Genes: menC (GY21_12320, A0A099J474)
  (1R,6R)-6-hydroxy-2-succinyl-cyclohexa-2,4-diene-1-carboxylate = 2-succinylbenzoate + H2O [RHEA:10196]
Step 6 of 7: 1,4-dihydroxy-2-naphthoyl-CoA synthase (EC 4.1.3.36). Genes: menB (GY21_17670, A0A099J1Q4)
  2-succinylbenzoyl-CoA + H(+) = 1,4-dihydroxy-2-naphthoyl-CoA + H2O [RHEA:26562]

Not placed at a step:
Other members. Genes: GY21_18710 (A0A099J348)
